GDP-alpha-D-mannose biosynthesis in Platysternon megacephalum

Class: Nucleotide-sugar biosynthesis. Proteins placed by automatic annotation (unreviewed entries).

Sub-pathway: alpha-D-mannose 1-phosphate from D-fructose 6-phosphate
Step 1 of 2: mannose-6-phosphate isomerase (EC 5.3.1.8). Genes: DR999_PMT14493 (A0A4D9DYA4)
  D-mannose 6-phosphate = D-fructose 6-phosphate [RHEA:12356]
Step 2 of 2: phosphomannomutase (EC 5.4.2.8). Genes: DR999_PMT09729 (A0A4D9EA60), DR999_PMT09849 (A0A4D9EH74)
  alpha-D-mannose 1-phosphate = D-mannose 6-phosphate [RHEA:11140]

Not placed at a step:
Other members. Genes: DR999_PMT13579 (A0A4D9E0L7)
